Organism: Tepiditoga spiralis. Proteins placed by automatic annotation (unreviewed entries).

Sub-pathway: acetyl-CoA from acetate
Step 1 of 2: acetate kinase (EC 2.7.2.1). Genes: ackA_1 (OSSY52_00670, A0A7G1G3Z4), ackA_2 (OSSY52_01970, A0A7G1G4B4)
  acetate + ATP = acetyl phosphate + ADP [RHEA:11352]

Pathway: acetyl-CoA biosynthesis (metabolic intermediate biosynthesis) in Tepiditoga spiralis.
